NFKB1, RELA Complex with phosphate

Organism: Bos taurus
Cofactors: Phosphate 

Regulation
NFKB1, RELA Complex activates (+) NFKB1, RELA Complex with phosphate
NFKB1, RELA Complex with phosphate activates (+) NFKB1, RELA, Ub Complex with phosphate

Subunits
NF-kappaB transcription factor p65 subunit (RELA, UniProt A1XG22)
NF-kappa-B inhibitor zeta (NFKBIZ, UniProt A7Z059). Involved in regulation of NF-kappa-B transcription factor complexes. Inhibits NF-kappa-B activity without affecting its nuclear translocation upon stimulation. Inhibits DNA-binding of RELA and NFKB1/p50, and of the NF-kappa-B p65-p50 heterodimer and the NF-kappa-B p50-p50 homodimer. Seems also to activate NF-kappa-B-mediated transcription. In vitro, upon association with NFKB1/p50 has transcriptional activation activity and, together with NFKB1/p50 and RELA, is recruited to LCN2 promoters. Promotes transcription of LCN2 and DEFB4. Is recruited to IL-6 promoters and activates IL-6 but decreases TNF-alpha production in response to LPS. Seems to be involved in the induction of inflammatory genes activated through TLR/IL-1 receptor signaling. May promote apoptosis (By similarity). Involved in the induction of T helper 17 cells (Th17) differentiation upon recognition of antigen by T cell antigen receptor (TCR) (By similarity).